Cofactor and Prosthetic Group Biosynthesis in Mycoplasma flocculare ATCC 27399 Ms42
Subsystem of EMBL GEMs Mycoplasma flocculare ATCC 27399 Ms42, a genome-scale metabolic model of Mycoplasma flocculare ATCC 27399 Ms42. It holds 31 reactions and 6 genes.
The model file names no subsystems; reactions are grouped by the subsystem or pathway that their identifiers have in BiGG, VMH, KEGG or MetaCyc, so a group may be only a fragment of its pathway.

1. Biotin synthase (ala-L producing)
   L-Cysteine + Dethiobiotin -> L-Alanine + Biotin + 2 H+  (cytosol)

2. Alanine transaminase
   L-Alanine + Pyridoxal 5'-phosphate -> Pyridoxamine 5'-phosphate + Pyruvate  (cytosol)
   Genes: WP_002557763.1

3. Pyridoxamine 5'-phosphate oxidase, EC 1.4.3.5
   H2O + O2 + Pyridoxamine 5'-phosphate -> Hydrogen peroxide + Ammonium + Pyridoxal 5'-phosphate  (cytosol)

4. D-alanine transaminase
   D-Alanine + Pyridoxal 5'-phosphate -> Pyridoxamine 5'-phosphate + Pyruvate  (cytosol)
   Genes: WP_002557763.1

5. 1-deoxy-D-xylulose 5-phosphate synthase, EC 2.2.1.7
   Glyceraldehyde 3-phosphate + H+ + Pyruvate -> CO2 + 1-deoxy-D-xylulose 5-phosphate  (cytosol)

6. 1-deoxy-D-xylulose reductoisomerase, EC 1.1.1.267
   1-deoxy-D-xylulose 5-phosphate + H+ + NADPH -> 2-C-methyl-D-erythritol 4-phosphate + NADP+  (cytosol)

7. 2-C-methyl-D-erythritol 4-phosphate cytidylyltransferase, EC 2.7.7.60
   2-C-methyl-D-erythritol 4-phosphate + CTP + H+ -> 4-(cytidine 5'-diphospho)-2-C-methyl-D-erythritol + Diphosphate  (cytosol)

8. 4-(cytidine 5'-diphospho)-2-C-methyl-D-erythritol kinase, EC 2.7.1.148
   4-(cytidine 5'-diphospho)-2-C-methyl-D-erythritol + ATP -> 2-phospho-4-(cytidine 5'-diphospho)-2-C-methyl-D-erythritol + ADP + H+  (cytosol)

9. 2-C-methyl-D-erythritol 2,4-cyclodiphosphate synthase, EC 4.6.1.12
   2-phospho-4-(cytidine 5'-diphospho)-2-C-methyl-D-erythritol -> 2-C-methyl-D-erythritol 2,4-cyclodiphosphate + CMP  (cytosol)

10. 2C-methyl-D-erythritol 2,4 cyclodiphosphate dehydratase
   2-C-methyl-D-erythritol 2,4-cyclodiphosphate + NADH -> 1-hydroxy-2-methyl-2-(E)-butenyl 4-diphosphate + H2O + NAD+  (cytosol)

11. Biotin synthase, EC 2.8.1.6
   Dethiobiotin + 2 Sulfur <-> Biotin + Hydrogen sulfide  (cytosol)

12. Dihydrofolate reductase, EC 1.5.1.3
   7,8-Dihydrofolate + H+ + NADPH <-> NADP+ + 5,6,7,8-Tetrahydrofolate  (cytosol)

13. Dimethylallyltranstransferase, EC 2.5.1.1
   Dimethylallyl diphosphate + Isopentenyl diphosphate -> Geranyl diphosphate + Diphosphate  (cytosol)

14. Geranyltranstransferase, EC 2.5.1.10
   Geranyl diphosphate + Isopentenyl diphosphate -> Farnesyl diphosphate + Diphosphate  (cytosol)

15. Octaprenyl pyrophosphate synthase, EC 2.5.1.90
   Farnesyl diphosphate + 5 Isopentenyl diphosphate -> All-trans-Octaprenyl diphosphate + 5 Diphosphate  (cytosol)

16. 1,4-dihydroxy-2-naphthoate octaprenyltransferase
   1,4-Dihydroxy-2-naphthoate + All-trans-Octaprenyl diphosphate -> 2-Demethylmenaquinone 8 + CO2 + H+ + Diphosphate  (cytosol)

17. S-adenosylmethione:2-demethylmenaquinone methyltransferase
   2-Demethylmenaquinone 8 + S-Adenosyl-L-methionine -> S-Adenosyl-L-homocysteine + H+ + Menaquinone 8  (cytosol)

18. Lipoate-ATP adenylate transferase, EC 2.7.7.63
   ATP + Lipoate -> Lipoyl-AMP + Diphosphate  (cytosol)
   Genes: WP_002557545.1

19. Lipoyl-adenylate protein ligase
   Lipoyl-AMP -> AMP + Lipoate (protein bound)  (cytosol)
   Genes: WP_002557545.1

20. NAD diphosphatase, EC 3.6.1.9
   H2O + NAD+ -> AMP + 2 H+ + NMN  (cytosol)
   Genes: WP_002557556.1

21. Nicotinamide-nucleotide adenylyltransferase, EC 2.7.7.18
   ATP + H+ + NMN -> NAD+ + Diphosphate  (cytosol)
   Genes: WP_002558017.1

22. NAD synthase (nh3), EC 6.3.1.5
   ATP + Deamino-NAD+ + Ammonium -> AMP + H+ + NAD+ + Diphosphate  (cytosol)
   Genes: WP_002558020.1

23. Nicotinamidase, EC 3.5.1.19
   H2O + Nicotinamide -> Nicotinate + Ammonium  (cytosol)

24. Naphthoate synthase, EC 4.1.3.36
   O-Succinylbenzoyl-CoA -> CoA + 1,4-Dihydroxy-2-naphthoate  (cytosol)

25. Riboflavin kinase, EC 2.7.1.26
   ATP + Riboflavin -> ADP + FMN + H+  (cytosol)
   Genes: WP_039387619.1

26. FMN adenylyltransferase, EC 2.7.7.2
   ATP + FMN + H+ -> FAD + Diphosphate  (cytosol)
   Genes: WP_039387619.1

27. Thiamine kinase, EC 2.7.1.89
   ATP + Thiamin -> ADP + H+ + Thiamin monophosphate  (cytosol)

28. Thiamine-phosphate kinase, EC 2.7.4.16
   ATP + Thiamin monophosphate -> ADP + Thiamine diphosphate  (cytosol)

29. Fe(III) reduction
   FADH2 + 2 Fe3+ -> FAD + 2 Fe2+ + 2 H+  (cytosol)

30. Iron-sulfur cluster repair
   [3Fe-4S] damaged iron-sulfur cluster + Fe2+ -> [4Fe-4S] iron-sulfur cluster  (cytosol)

31. Iron-sulfur cluster damage (peroxide, spontaneous)
   2 [4Fe-4S] iron-sulfur cluster + 2 H+ + Hydrogen peroxide -> 2 [3Fe-4S] damaged iron-sulfur cluster + 2 Fe3+ + 2 H2O  (cytosol)
   Genes: none (spontaneous)